Lipids in Fluviicola taffensis DSM 16823
Subsystem of EMBL GEMs Fluviicola taffensis DSM 16823, a genome-scale metabolic model of Fluviicola taffensis DSM 16823. It holds 6 reactions and 5 genes.
The model file names no subsystems; reactions are grouped by the subsystem or pathway that their identifiers have in BiGG, VMH, KEGG or MetaCyc, so a group may be only a fragment of its pathway.

- Acetyl-CoA + Decanoyl CoA <=> 3-Oxododecanoyl-CoA + CoA in the cytosol. Acetyl CoA C acyltransferase  decanoyl CoA (EC 2.3.1.16), encoded by WP_013687202.1.
- Acetyl-CoA + Dodecanoyl CoA n C120CoA <=> 3-Oxotetradecanoyl-CoA + CoA in the cytosol. Acetyl CoA C acyltransferase  dodecanoyl CoA, encoded by WP_013687202.1.
- O2 + 2 2-Methylbutanoyl-CoA => 2 H2O + 2 Trans-2-Methylbut-2-enoyl-CoA in the cytosol. Acyl CoA dehydrogenase  2 methylbutnoyl CoA (EC 1.3.99.2), encoded by WP_013686905.1 or WP_013687105.1.
- NAD+ + Decanoyl CoA <=> Trans-Dec-2-enoyl-CoA + H+ + NADH in the cytosol. Acyl CoA dehydrogenase  decanoyl CoA (EC 1.1.1, 1.3.99.3), encoded by WP_013686905.1 or WP_013687301.1.
- NAD+ + Dodecanoyl CoA n C120CoA <=> H+ + NADH + Trans Dodec 2 enoyl CoA in the cytosol. Acyl CoA dehydrogenase  dodecanoyl CoA, encoded by WP_013686905.1 or WP_013687301.1.
- NAD+ + 3-Hydroxy-2-methylpropanoate => H+ + NADH + S Methylmalonate semialdehyde in the cytosol. 3 hydroxyacyl CoA dehydrogenase, encoded by WP_013687203.1.